Organism: Kluyvera georgiana ATCC 51603. Proteins placed by automatic annotation (unreviewed entries).

Sub-pathway: UDP-alpha-D-glucuronate from UDP-alpha-D-glucose
Step 1 of 1: UDP-glucose 6-dehydrogenase (EC 1.1.1.22). Genes: M989_01728 (A0A1B7K1V3)
  UDP-alpha-D-glucose + 2 NAD(+) + H2O = UDP-alpha-D-glucuronate + 2 NADH + 3 H(+) [RHEA:23596]

Pathway: UDP-alpha-D-glucuronate biosynthesis (nucleotide-sugar biosynthesis) in Kluyvera georgiana ATCC 51603.
